Lipoprotein biosynthesis (N-acyl transfer) in Ehrlichia muris AS145

Class: Protein modification. Proteins placed by automatic annotation (unreviewed entries).

Member: apolipoprotein N-acyltransferase (EC 2.3.1.269). Genes: lnt (EMUR_00570, V9R802)
  N-terminal S-1,2-diacyl-sn-glyceryl-L-cysteinyl-[lipoprotein] + a glycerophospholipid = N-acyl-S-1,2-diacyl-sn-glyceryl-L-cysteinyl-[lipoprotein] + a 2-acyl-sn-glycero-3-phospholipid + H(+) [RHEA:48228]
